Coenzyme A biosynthesis in Anaplasma platys

Class: Cofactor biosynthesis. Proteins placed by automatic annotation (unreviewed entries).

Sub-pathway: CoA from (R)-pantothenate
Step 1 of 5: pantothenate kinase (EC 2.7.1.33). Genes: coaX (ANPL_03645, A0A858PYY7)
  (R)-pantothenate + ATP = (R)-4'-phosphopantothenate + ADP + H(+) [RHEA:16373]
Step 4 of 5: pantetheine-phosphate adenylyltransferase (EC 2.7.7.3). Genes: coaD (ANPL_02440, A0A858PY74)
  (R)-4'-phosphopantetheine + ATP + H(+) = 3'-dephospho-CoA + diphosphate [RHEA:19801]
Step 5 of 5: dephospho-CoA kinase (EC 2.7.1.24). Genes: coaE (ANPL_02020, A0A858PYH9)
  3'-dephospho-CoA + ATP = ADP + CoA + H(+) [RHEA:18245]
